Purine metabolism - Legionella antarctica
KEGG pathway lant00230
Organism: Legionella antarctica (Prokaryotes > Bacteria > other Gammaproteobacteria > Legionella)
Genes are placed on KEGG's reference pathway by orthology. The organism may not use every step.
Only part of this genome's gene assignments is listed here.
Class: Metabolism > Nucleotide metabolism

Guanine ribonucleotide biosynthesis, IMP => GDP,GTP (module M00050, complete in this genome):
Step 1: IMP => Xanthosine 5'-phosphate. IMP + NAD+ + H2O <=> Xanthosine 5'-phosphate + NADH + H+ (R01130, EC 1.1.1.205). Catalysed by IMP dehydrogenase: guaB (TUM19329_20790), TUM19329_33660.
Step 2: Xanthosine 5'-phosphate => GMP. ATP + Xanthosine 5'-phosphate + Ammonia <=> AMP + Diphosphate + GMP (R01230, EC 6.3.5.2). Catalysed by GMP synthase (glutamine-hydrolysing): guaA (TUM19329_20780). Alternatively: ATP + Xanthosine 5'-phosphate + L-Glutamine + H2O <=> AMP + Diphosphate + GMP + L-Glutamate (R01231, EC 6.3.5.2). Catalysed by GMP synthase (glutamine-hydrolysing): guaA.
Step 3: GMP <=> GDP. ATP + GMP <=> ADP + GDP (R00332, EC 2.7.4.8). Catalysed by guanylate kinase: gmk (TUM19329_26780).
Step 4: GDP <=> GTP. ATP + GDP <=> ADP + GTP (R00330, EC 2.7.4.6). Catalysed by nucleoside-diphosphate kinase: ndk (TUM19329_18830).

Adenine ribonucleotide biosynthesis, IMP => ADP,ATP (module M00049, complete in this genome):
Step 1: IMP => N6-(1,2-Dicarboxyethyl)-AMP. GTP + IMP + L-Aspartate <=> GDP + Orthophosphate + N6-(1,2-Dicarboxyethyl)-AMP (R01135, EC 6.3.4.4). Catalysed by adenylosuccinate synthase: purA (TUM19329_05280).
Step 2: N6-(1,2-Dicarboxyethyl)-AMP => AMP. N6-(1,2-Dicarboxyethyl)-AMP <=> Fumarate + AMP (R01083, EC 4.3.2.2). Catalysed by adenylosuccinate lyase: purB (TUM19329_13630).
Step 3: AMP <=> ADP. ATP + AMP <=> 2 ADP (R00127, EC 2.7.4.3). Catalysed by adenylate kinase: adk (TUM19329_17150).
Step 4: ADP <=> ATP. ATP + NDP <=> ADP + Nucleoside triphosphate (R00331, EC 2.7.4.6). Catalysed by nucleoside-diphosphate kinase: ndk.

Deoxyribonucleotide biosynthesis, ADP/GDP/CDP/UDP => dATP/dGTP/dCTP/dUTP (module M00053, complete in this genome):
Step 1: ADP => dADP. dADP + Thioredoxin disulfide + H2O <=> Thioredoxin + ADP (R02017, EC 1.17.4.1). Catalysed by ribonucleoside-diphosphate reductase alpha chain: nrdA (TUM19329_21950); ribonucleoside-diphosphate reductase beta chain: nrdB (TUM19329_21960).
Step 2: dADP <=> dATP. ATP + dADP <=> ADP + dATP (R01137, EC 2.7.4.6). Catalysed by nucleoside-diphosphate kinase: ndk.
Step 3: New starting compound: GDP => dGDP. dGDP + Thioredoxin disulfide + H2O <=> GDP + Thioredoxin (R02019, EC 1.17.4.1). Catalysed by ribonucleoside-diphosphate reductase alpha chain: nrdA; ribonucleoside-diphosphate reductase beta chain: nrdB.
Step 4: dGDP <=> dGTP. ATP + dGDP <=> ADP + dGTP (R01857, EC 2.7.4.6). Catalysed by nucleoside-diphosphate kinase: ndk.
Step 5: New starting compound: CDP => dCDP. dCDP + Thioredoxin disulfide + H2O <=> Thioredoxin + CDP (R02024, EC 1.17.4.1). Catalysed by ribonucleoside-diphosphate reductase alpha chain: nrdA; ribonucleoside-diphosphate reductase beta chain: nrdB.
Step 6: dCDP => dCTP. ATP + dCDP <=> ADP + dCTP (R02326, EC 2.7.4.6). Catalysed by nucleoside-diphosphate kinase: ndk.
Step 7: New starting compound: UDP => dUDP. dUDP + Thioredoxin disulfide + H2O <=> Thioredoxin + UDP (R02018, EC 1.17.4.1). Catalysed by ribonucleoside-diphosphate reductase alpha chain: nrdA; ribonucleoside-diphosphate reductase beta chain: nrdB.
Step 8: dUDP => dUTP. ATP + dUDP <=> ADP + dUTP (R02331, EC 2.7.4.6). Catalysed by nucleoside-diphosphate kinase: ndk.

Adenine ribonucleotide degradation, AMP => Urate (module M00958, partly present):
Step 1: AMP => IMP. Reaction R00181.
Step 2: IMP => Inosine. IMP + H2O <=> Inosine + Orthophosphate (R01126, EC 3.1.3.5). Catalysed by 5'/3'-nucleotidase: surE (TUM19329_15940).
Step 3: From the substrate of step 1: AMP => Adenosine. AMP + H2O <=> Adenosine + Orthophosphate (R00183, EC 3.1.3.5). Catalysed by 5'/3'-nucleotidase: surE.
Step 4: Adenosine => Inosine. Adenosine + H2O <=> Inosine + Ammonia (R01560, EC 3.5.4.4). Catalysed by adenosine deaminase: TUM19329_05310, add (TUM19329_30640); purine-nucleoside/S-methyl-5'-thioadenosine phosphorylase / adenosine deaminase: TUM19329_16290.
Step 5: Inosine <=> Hypoxanthine. Inosine + Orthophosphate <=> Hypoxanthine + alpha-D-Ribose 1-phosphate (R01863, EC 2.4.2.1). Catalysed by purine-nucleoside phosphorylase: xapA (TUM19329_19350); purine-nucleoside/S-methyl-5'-thioadenosine phosphorylase / adenosine deaminase: TUM19329_16290.
Step 6: Hypoxanthine => Xanthine. Reaction R01768 or R01769.
Step 7: Xanthine => Urate. Reaction R02103 or R02107.

Guanine ribonucleotide degradation, GMP => Urate (module M00959, partly present):
Step 1: GMP => Guanosine. GMP + H2O <=> Guanosine + Orthophosphate (R01227, EC 3.1.3.5). Catalysed by 5'/3'-nucleotidase: surE.
Step 2: Guanosine <=> Guanine. Guanosine + Orthophosphate <=> Guanine + alpha-D-Ribose 1-phosphate (R02147, EC 2.4.2.1). Catalysed by purine-nucleoside phosphorylase: xapA; purine-nucleoside/S-methyl-5'-thioadenosine phosphorylase / adenosine deaminase: TUM19329_16290.
Step 3: Guanine => Xanthine. Reaction R01676.
Step 4: Xanthine => Urate. Reaction R02103 or R02107.

Further reactions:
1-(5'-Phosphoribosyl)-5-amino-4-(N-succinocarboxamide)-imidazole <=> 1-(5'-Phosphoribosyl)-5-amino-4-imidazolecarboxamide. 1-(5'-Phosphoribosyl)-5-amino-4-(N-succinocarboxamide)-imidazole <=> Fumarate + 1-(5'-Phosphoribosyl)-5-amino-4-imidazolecarboxamide (R04559, EC 4.3.2.2). Catalysed by adenylosuccinate lyase: purB.
1-(5'-Phosphoribosyl)-5-amino-4-imidazolecarboxamide => 1-(5'-Phosphoribosyl)-5-formamido-4-imidazolecarboxamide. 10-Formyltetrahydrofolate + 1-(5'-Phosphoribosyl)-5-amino-4-imidazolecarboxamide <=> Tetrahydrofolate + 1-(5'-Phosphoribosyl)-5-formamido-4-imidazolecarboxamide (R04560, EC 2.1.2.3). Catalysed by phosphoribosylaminoimidazolecarboxamide formyltransferase / IMP cyclohydrolase: purH (TUM19329_05020).
1-(5'-Phosphoribosyl)-5-formamido-4-imidazolecarboxamide <=> IMP. IMP + H2O <=> 1-(5'-Phosphoribosyl)-5-formamido-4-imidazolecarboxamide (R01127, EC 3.5.4.10). Catalysed by phosphoribosylaminoimidazolecarboxamide formyltransferase / IMP cyclohydrolase: purH.
D-Ribose 5-phosphate => 5-Phospho-alpha-D-ribose 1-diphosphate. ATP + D-Ribose 5-phosphate <=> AMP + 5-Phospho-alpha-D-ribose 1-diphosphate (R01049, EC 2.7.6.1). Catalysed by ribose-phosphate pyrophosphokinase: prsA (TUM19329_30890).
Hypoxanthine => IMP. IMP + Diphosphate <=> Hypoxanthine + 5-Phospho-alpha-D-ribose 1-diphosphate (R01132, EC 2.4.2.8). Catalysed by hypoxanthine phosphoribosyltransferase: TUM19329_20670, TUM19329_21970.
Adenine <=> Deoxyadenosine. Deoxyadenosine + Orthophosphate <=> Adenine + 2-Deoxy-D-ribose 1-phosphate (R02557, EC 2.4.2.1). Catalysed by purine-nucleoside phosphorylase: xapA.
dAMP <=> dADP. ATP + dAMP <=> ADP + dADP (R01547, EC 2.7.4.3). Catalysed by adenylate kinase: adk.
dAMP <=> Deoxyadenosine. dAMP + H2O <=> Deoxyadenosine + Orthophosphate (R02088, EC 3.1.3.5). Catalysed by 5'/3'-nucleotidase: surE.
Deoxyadenosine => Deoxyinosine. Deoxyadenosine + H2O <=> Deoxyinosine + Ammonia (R02556, EC 3.5.4.4). Catalysed by adenosine deaminase: TUM19329_05310, add.
Deoxyinosine <=> Hypoxanthine. Deoxyinosine + Orthophosphate <=> Hypoxanthine + 2-Deoxy-D-ribose 1-phosphate (R02748, EC 2.4.2.1). Catalysed by purine-nucleoside phosphorylase: xapA.
Adenosine <=> Adenine. Adenosine + Orthophosphate <=> Adenine + alpha-D-Ribose 1-phosphate (R01561, EC 2.4.2.1). Catalysed by purine-nucleoside phosphorylase: xapA; purine-nucleoside/S-methyl-5'-thioadenosine phosphorylase / adenosine deaminase: TUM19329_16290.
Xanthine => Xanthosine 5'-phosphate. Xanthosine 5'-phosphate + Diphosphate <=> Xanthine + 5-Phospho-alpha-D-ribose 1-diphosphate (R02142, EC 2.4.2.8). Catalysed by hypoxanthine phosphoribosyltransferase: TUM19329_20670, TUM19329_21970.
Xanthosine 5'-phosphate => Xanthosine. Xanthosine 5'-phosphate + H2O <=> Xanthosine + Orthophosphate (R02719, EC 3.1.3.5). Catalysed by 5'/3'-nucleotidase: surE.
Xanthosine <=> Xanthine. Xanthosine + Orthophosphate <=> Xanthine + alpha-D-Ribose 1-phosphate (R02297, EC 2.4.2.1). Catalysed by purine-nucleoside phosphorylase: xapA.
P1,P4-Bis(5'-adenosyl)tetraphosphate => ADP. P1,P4-Bis(5'-adenosyl)tetraphosphate + H2O <=> 2 ADP (R00125, EC 3.6.1.41). Catalysed by bis(5'-nucleosyl)-tetraphosphatase (symmetrical): apaH (TUM19329_34490).
ATP => 3',5'-Cyclic AMP. ATP <=> 3',5'-Cyclic AMP + Diphosphate (R00089, EC 4.6.1.1). Catalysed by adenylate cyclase: cyaA_1 (TUM19329_21860), cyaA_2 (TUM19329_21880).
Guanine => GMP. GMP + Diphosphate <=> Guanine + 5-Phospho-alpha-D-ribose 1-diphosphate (R01229, EC 2.4.2.8). Catalysed by hypoxanthine phosphoribosyltransferase: TUM19329_20670, TUM19329_21970.
dGTP => dGMP. dGTP + H2O <=> dGMP + Diphosphate (R01855, EC 3.6.1.-). Catalysed by XTP/dITP diphosphohydrolase: TUM19329_30040.
dGMP <=> Deoxyguanosine. dGMP + H2O <=> Deoxyguanosine + Orthophosphate (R01968, EC 3.1.3.5). Catalysed by 5'/3'-nucleotidase: surE.
dGMP <=> dGDP. ATP + dGMP <=> ADP + dGDP (R02090, EC 2.7.4.8). Catalysed by guanylate kinase: gmk.
N6-Succino-2-amino-2'-deoxyadenylate => dZMP. N6-Succino-2-amino-2'-deoxyadenylate <=> dZMP + Fumarate (R12851, EC 4.3.2.2). Catalysed by adenylosuccinate lyase: purB.
dZMP => dZDP. dZMP + ATP <=> dZDP + ADP (R12852, EC 2.7.4.8). Catalysed by guanylate kinase: gmk.
dZDP => dZTP. dZDP + ATP <=> dZTP + ADP (R12853, EC 2.7.4.6). Catalysed by nucleoside-diphosphate kinase: ndk.
Deoxyguanosine <=> Guanine. Deoxyguanosine + Orthophosphate <=> Guanine + 2-Deoxy-D-ribose 1-phosphate (R01969, EC 2.4.2.1). Catalysed by purine-nucleoside phosphorylase: xapA.
dGTP => Deoxyguanosine. dGTP + H2O <=> Deoxyguanosine + Triphosphate (R01856, EC 3.1.5.1). Catalysed by dGTPase: TUM19329_25940.
GTP => Guanosine 3'-diphosphate 5'-triphosphate. ATP + GTP <=> AMP + Guanosine 3'-diphosphate 5'-triphosphate (R00429, EC 2.7.6.5). Catalysed by GTP pyrophosphokinase: relA (TUM19329_19540); GTP diphosphokinase / guanosine-3',5'-bis(diphosphate) 3'-diphosphatase: spoT (TUM19329_26760).
Guanosine 3',5'-bis(diphosphate) <=> GDP. Guanosine 3',5'-bis(diphosphate) + H2O <=> GDP + Diphosphate (R00336, EC 3.1.7.2). Catalysed by GTP diphosphokinase / guanosine-3',5'-bis(diphosphate) 3'-diphosphatase: spoT.
GTP => 3',5'-Cyclic GMP. GTP <=> 3',5'-Cyclic GMP + Diphosphate (R00434, EC 4.6.1.1). Catalysed by adenylate cyclase: cyaA_1, cyaA_2.
IDP <=> ITP. ATP + IDP <=> ADP + ITP (R00722, EC 2.7.4.6). Catalysed by nucleoside-diphosphate kinase: ndk.
ITP => IMP. ITP + H2O <=> IMP + Diphosphate (R00720, EC 3.6.1.66). Catalysed by XTP/dITP diphosphohydrolase: TUM19329_30040.
ADP-ribose => D-Ribose 5-phosphate. ADP-ribose + H2O <=> AMP + D-Ribose 5-phosphate (R01054, EC 3.6.1.-). Catalysed by ADP compounds hydrolase: nudE (TUM19329_07540).
alpha-D-Ribose 1-phosphate <=> D-Ribose 5-phosphate (R01057, EC 5.4.2.7). Catalysed by phosphopentomutase: deoB (TUM19329_08540).
XTP => Xanthosine 5'-phosphate. XTP + H2O <=> Xanthosine 5'-phosphate + Diphosphate (R02720, EC 3.6.1.66). Catalysed by XTP/dITP diphosphohydrolase: TUM19329_30040.
dIDP <=> dITP. ATP + dIDP <=> ADP + dITP (R03530, EC 2.7.4.6). Catalysed by nucleoside-diphosphate kinase: ndk.
dITP => 2'-Deoxyinosine 5'-phosphate. dITP + H2O <=> 2'-Deoxyinosine 5'-phosphate + Diphosphate (R03531, EC 3.6.1.66). Catalysed by XTP/dITP diphosphohydrolase: TUM19329_30040.
3'-AMP => Adenosine. 3'-AMP + H2O <=> Adenosine + Orthophosphate (R01562, EC 3.1.3.6). Catalysed by 5'/3'-nucleotidase: surE.
Guanosine 3'-phosphate => Guanosine. Guanosine 3'-phosphate + H2O <=> Guanosine + Orthophosphate (R02148, EC 3.1.3.6). Catalysed by 5'/3'-nucleotidase: surE.

Modules complete in this genome:
Adenine ribonucleotide biosynthesis, IMP => ADP,ATP (M00049)
Guanine ribonucleotide biosynthesis, IMP => GDP,GTP (M00050)
Deoxyribonucleotide biosynthesis, ADP/GDP/CDP/UDP => dATP/dGTP/dCTP/dUTP (M00053)
PRPP biosynthesis, ribose-5P => PRPP (M00005)
